Organism: Ictidomys tridecemlineatus
Source: Rat Genome Database Pathway Ontology annotations
Evidence codes: ISO sequence orthology

Genes annotated directly (7):
- LOC101955981 (interleukin-6): ISO PMID:29091898
- Nfkb1 (nuclear factor kappa B subunit 1): ISO PMID:29091898
- Il1b (interleukin 1 beta): ISO PMID:29091898
- Tnf (tumor necrosis factor): ISO PMID:29091898
- Ptgs2 (prostaglandin-endoperoxide synthase 2): ISO PMID:29091898
- Hmgb1 (high mobility group box 1): ISO PMID:29091898
- Icam1 (intercellular adhesion molecule 1): ISO PMID:29091898

Further genes annotated to more specific terms (123):
Adam10, Adam17, Aim2, Akt1, Bag4, Birc3, Casp1, Casp8, Cav1, Cebpb, Cebpd, Chuk, Cyld, Erc1, Fadd, Fgg, Fos, Foxo1, Gab1, Gab2, Grb2, Hck, Hsp90b1, Ikbkb, Ikbkg,
Il1a, Il1r1, Il1r2, Il1rap, Il1rn, Il6r, Il6st, Irak1, Irak2, Irak3, Irak4, Irf1, Itch, Jak1, Jak2, Jun, Junb, Lbp, Lmo4, LOC101958300, LOC101959212, LOC110599556, Madd, Map2k3, Map2k4,
Map2k6, Map2k7, Map3k1, Map3k3, Map3k5, Map3k7, Map4k2, Map4k3, Map4k4, Map4k5, Mapk11, Mapk14, Mapk8, Mcl1, Mitf, Myc, Myd88, Nlrp1, Nlrp3, Nrk, Nsmaf, Peli1, Peli2, Peli3, Pias1,
Pias3, Pik3ca, Pik3r1, Prkcd, Prkci, Prkcz, Ptpn11, Pycard, Rac1, Rack1, Rbck1, Rela, Rffl, Ripk1, Rnf11, Rnf31, Sharpin, Sigirr, Smpd1, Smpd2, Socs3, Sos1, Sos2, Sqstm1, Stat1,
Stat3, Tab1, Tab2, Tab3, Tax1bp1, Ticam2, Timp1, Tnfaip3, Tnfrsf1a, Tnfrsf1b, Tnfsf11, Tnik, Tollip, Tradd, Traf1, Traf2, Traf5, Traf6, Txn, Tyk2, Ube2n, Ube2v1, Vav1

Pathway: pro-inflammatory cytokine mediated pathway
An early response of the innate immunity is the secretion of cytokines critical for the acute inflammatory response. The major pro-inflammatory cytokines are tumor necrosis factor alpha and the interleukins 1 and 6.
Identifier: PW:0000926
Parent terms: is a inflammatory response pathway
Child terms with annotated genes: tumor necrosis factor mediated signaling pathway (54); interleukin-6 signaling pathway (48); interleukin-1 signaling pathway (44)
